DTTP biosynthesis in Schizosaccharomyces japonicus yFS275

Class: Pyrimidine metabolism. Proteins placed by automatic annotation (unreviewed entries).

Member: thymidylate synthase (EC 2.1.1.45). Genes: hal3 (SJAG_04627, B6K7B9)
  dUMP + (6R)-5,10-methylene-5,6,7,8-tetrahydrofolate = 7,8-dihydrofolate + dTMP [RHEA:12104]
